One subsystem of AGORA2 Silanimonas lenta DSM 16282, a genome-scale metabolic model of Silanimonas lenta DSM 16282, version 2.01: 6 reactions and 9 genes.

reaction | equation | compartment | EC | gene rule | PMID
3, 4-Dihydroxyphenylethyleneglycol:NAD+ Oxidoreductase | 3,4-Dihydroxymandelaldehyde + proton + Nicotinamide adenine dinucleotide - reduced ⇌ 3,4-Dihydroxyphenylethyleneglycol + Nicotinamide adenine dinucleotide | cytosol | 1.1.1.1 | g.207277.CDS.100 or g.207277.CDS.788 | -
3-Hydroxy-L-Tyrosine Carboxy-Lyase | L-dopa + proton → Carbon dioxide + Dopamine | cytosol | 4.1.1.28 | g.207277.CDS.2161 | -
L-Tyrosine Carboxy-Lyase | proton + L-tyrosine → Carbon dioxide + Tyramine | cytosol | 4.1.1.25, 4.1.1.28 | g.207277.CDS.2161 | -
Tyrosine Transaminase | 2-Oxoglutarate + L-tyrosine ⇌ 3-(4-hydroxyphenyl)pyruvate + L-glutamate | cytosol | 2.6.1.1, 2.6.1.5, 2.6.1.57, 2.6.1.9 | (g.207277.CDS.2250 or g.207277.CDS.1046) or (g.207277.CDS.1548 and g.207277.CDS.68) | -
4-Hydroxyphenylpyruvate:Oxygen Oxidoreductase | 3-(4-hydroxyphenyl)pyruvate + O2 → Carbon dioxide + homogentisate | cytosol | 1.13.11.27 | g.207277.CDS.1203 or g.207277.CDS.1203 | -
Homogentisate:Oxygen 1, 2-Oxidoreductase (Decyclizing) | homogentisate + O2 → 4-maleylacetoacetate + proton | cytosol | 1.13.11.5 | g.207277.CDS.1364 | -

Subsystem: Tyrosine metabolism